Organism: Flavobacterium alvei. Proteins placed by automatic annotation (unreviewed entries).

Member: 3-hydroxyacyl-CoA dehydrogenase (EC 1.1.1.35). Genes: C3L50_12100 (A0A2S5A8D4)
  a (3S)-3-hydroxyacyl-CoA + NAD(+) = a 3-oxoacyl-CoA + NADH + H(+) [RHEA:22432]

Pathway: fatty acid beta-oxidation (lipid metabolism) in Flavobacterium alvei.
